# beta-Alanine metabolism - Puma concolor (puma)
KEGG pathway pcoo00410
Organism: Puma concolor (puma) (Eukaryotes > Animals > Mammals > Carnivora)
Genes are placed on KEGG's reference pathway by orthology. The organism may not use every step.
Class: Metabolism > Metabolism of other amino acids

Pyrimidine degradation, uracil => beta-alanine, thymine => 3-aminoisobutanoate (module M00046, complete in this genome):
Step 1: Uracil <=> 5,6-Dihydrouracil. 5,6-Dihydrouracil + NADP+ <=> Uracil + NADPH + H+ (R00978, EC 1.3.1.2). Catalysed by dihydropyrimidine dehydrogenase (NADP+): DPYD (112872134).
Step 2: 5,6-Dihydrouracil <=> 3-Ureidopropionate. 5,6-Dihydrouracil + H2O <=> 3-Ureidopropionate (R02269, EC 3.5.2.2). Catalysed by dihydropyrimidinase: DPYS (112859287).
Step 3: 3-Ureidopropionate <=> beta-Alanine. 3-Ureidopropionate + H2O <=> beta-Alanine + CO2 + Ammonia (R00905, EC 3.5.1.6). Catalysed by beta-ureidopropionase: UPB1 (112870512).
Step 4: New starting compound: Thymine => (R)-5,6-Dihydrothymine. (R)-5,6-Dihydrothymine + NADP+ <=> Thymine + NADPH + H+ (R01415, EC 1.3.1.2). Catalysed by dihydropyrimidine dehydrogenase (NADP+): DPYD.
Step 5: (R)-5,6-Dihydrothymine => (R)-3-Ureidoisobutyrate. (R)-5,6-Dihydrothymine + H2O <=> (R)-3-Ureidoisobutyrate (R03055, EC 3.5.2.2). Catalysed by dihydropyrimidinase: DPYS.
Step 6: (R)-3-Ureidoisobutyrate => (R)-3-Amino-2-methylpropanoate. (R)-3-Ureidoisobutyrate + H2O <=> (R)-3-Amino-2-methylpropanoate + CO2 + Ammonia (R04666, EC 3.5.1.6). Catalysed by beta-ureidopropionase: UPB1.

Malonate semialdehyde pathway, propanoyl-CoA => acetyl-CoA (module M00013, partly present):
Step 1: Propanoyl-CoA <=> Propenoyl-CoA. Electron-transferring flavoprotein + Propanoyl-CoA <=> Reduced electron-transferring flavoprotein + Propenoyl-CoA (R04432, EC 1.3.8.1). Catalysed by butyryl-CoA dehydrogenase: ACADS (112870239). Alternatively: Propanoyl-CoA + Oxygen <=> Propenoyl-CoA + Hydrogen peroxide (R12356, EC 1.3.3.6). Catalysed by acyl-CoA oxidase: ACOX1 (112864715), ACOX3 (112858456).
Step 2: Propenoyl-CoA <=> 3-Hydroxypropionyl-CoA. 3-Hydroxypropionyl-CoA <=> Propenoyl-CoA + H2O (R03045, EC 4.2.1.17). Catalysed by enoyl-CoA hydratase: ECHS1 (112854713); enoyl-CoA hydratase / 3-hydroxyacyl-CoA dehydrogenase / 3,2-trans-enoyl-CoA isomerase: EHHADH (112850204); enoyl-CoA hydratase / long-chain 3-hydroxyacyl-CoA dehydrogenase: HADHA (112864056).
Step 3: 3-Hydroxypropionyl-CoA <=> 3-Hydroxypropanoate. 3-Hydroxypropanoate + CoA <=> 3-Hydroxypropionyl-CoA + H2O (R03158, EC 3.1.2.4). Catalysed by 3-hydroxyisobutyryl-CoA hydrolase: HIBCH (112866524).
Step 4: 3-Hydroxypropanoate <=> 3-Oxopropanoate. Reaction R01608. No gene is listed for this step.
Step 5: 3-Oxopropanoate => Acetyl-CoA. 3-Oxopropanoate + CoA + NAD+ <=> Acetyl-CoA + CO2 + NADH + H+ (R00705, EC 1.2.1.18, 1.2.1.27). Catalysed by malonate-semialdehyde dehydrogenase (acetylating) / methylmalonate-semialdehyde dehydrogenase: ALDH6A1 (112855428). Alternatively: 3-Oxopropanoate + CoA + NADP+ <=> Acetyl-CoA + CO2 + NADPH + H+ (R00706, EC 1.2.1.18). Catalysed by malonate-semialdehyde dehydrogenase (acetylating) / methylmalonate-semialdehyde dehydrogenase: ALDH6A1.

Further reactions:
* beta-Alanine <=> 3-Oxopropanoate. beta-Alanine + 2-Oxoglutarate <=> 3-Oxopropanoate + L-Glutamate (R00908, EC 2.6.1.19). Catalysed by 4-aminobutyrate aminotransferase / (S)-3-amino-2-methylpropionate transaminase: ABAT (112853237).
* beta-Alanine <=> beta-Alanyl-L-lysine. ATP + L-Lysine + beta-Alanine <=> ADP + Orthophosphate + beta-Alanyl-L-lysine (R00910, EC 6.3.2.11). Catalysed by carnosine synthase: CARNS1 (112851966).
* beta-Alanine => beta-Alanyl-L-arginine. ATP + L-Arginine + beta-Alanine <=> ADP + Orthophosphate + beta-Alanyl-L-arginine (R00912, EC 6.3.2.11). Catalysed by carnosine synthase: CARNS1.
* beta-Alanine => Carnosine. ATP + L-Histidine + beta-Alanine <=> ADP + Orthophosphate + Carnosine (R01164, EC 6.3.2.11). Catalysed by carnosine synthase: CARNS1.
* Carnosine => beta-Alanine + L-Histidine. Carnosine + H2O <=> beta-Alanine + L-Histidine (R01166, EC 3.4.13.18, 3.4.13.20). Catalysed by beta-Ala-His dipeptidase: CNDP1 (112868297); cytosolic nonspecific dipeptidase: CNDP2 (112868116).
* beta-Alanine => beta-Alanyl-N(pi)-methyl-L-histidine. ATP + N(pi)-Methyl-L-histidine + beta-Alanine <=> ADP + Orthophosphate + beta-Alanyl-N(pi)-methyl-L-histidine (R03286, EC 6.3.2.11). Catalysed by carnosine synthase: CARNS1.
* beta-Alanyl-N(pi)-methyl-L-histidine => beta-Alanine. beta-Alanyl-N(pi)-methyl-L-histidine + H2O <=> beta-Alanine + N(pi)-Methyl-L-histidine (R03288, EC 3.4.13.20). Catalysed by beta-Ala-His dipeptidase: CNDP1.
* L-Aspartate => beta-Alanine. L-Aspartate <=> beta-Alanine + CO2 (R00489, EC 4.1.1.11, 4.1.1.15). Catalysed by glutamate decarboxylase: GAD2 (112867192), GAD1 (112848567); sulfinoalanine decarboxylase / aspartate 1-decarboxylase: GADL1 (112849606), CSAD (112867455).
* Malonyl-CoA => Acetyl-CoA. Malonyl-CoA <=> Acetyl-CoA + CO2 (R00233, EC 4.1.1.9). Catalysed by malonyl-CoA decarboxylase: MLYCD (112857480).
* Spermine => Spermidine + 3-Aminopropanal. Spermine + Oxygen + H2O <=> Spermidine + 3-Aminopropanal + Hydrogen peroxide (R09076, EC 1.5.3.16). Catalysed by spermine oxidase: SMOX (112869093).
* 3-Aminopropanal => beta-Alanine. 3-Aminopropanal + NAD+ + H2O <=> beta-Alanine + NADH + H+ (R00904, EC 1.2.1.3, 1.2.1.5). Catalysed by aldehyde dehydrogenase (NAD+): ALDH16A1 (112851100), ALDH3A2 (112857159), ALDH2 (112870504), ALDH1B1 (112871993); aldehyde dehydrogenase (NAD(P)+): ALDH3A1 (112857057), ALDH3B1 (112851976); aldehyde dehydrogenase family 9 member A1: ALDH9A1 (112864770); aldehyde dehydrogenase family 7 member A1: ALDH7A1 (112860388).
* 4-Aminobutyraldehyde => 4-Aminobutanoate. 4-Aminobutyraldehyde + NAD+ + H2O <=> 4-Aminobutanoate + NADH + H+ (R02549, EC 1.2.1.3). Catalysed by aldehyde dehydrogenase (NAD+): ALDH16A1, ALDH3A2, ALDH2, ALDH1B1; aldehyde dehydrogenase family 9 member A1: ALDH9A1; aldehyde dehydrogenase family 7 member A1: ALDH7A1.
* 1,3-Diaminopropane => 3-Aminopropanal. 1,3-Diaminopropane + Oxygen + H2O <=> 3-Aminopropanal + Ammonia + Hydrogen peroxide (R03139, EC 1.4.3.21). Catalysed by primary-amine oxidase: 112853990, AOC2 (112854109).

Compounds on the reference map, across all species:
Acetyl-CoA; L-Aspartate; Malonyl-CoA; beta-Alanine; Propanoyl-CoA; Uracil; L-Histidine; 3-Oxopropanoate; Spermidine; 4-Aminobutanoate; Malonate; Carnosine; 5,6-Dihydrouracil; 4-Aminobutyraldehyde; Spermine; Propynoate; Pantothenate; Propenoyl-CoA; 1,3-Diaminopropane; 3-Hydroxypropanoate; N-Acetyl-beta-alanine; beta-Alanyl-N(pi)-methyl-L-histidine; beta-Alanyl-CoA; 3-Ureidopropionate; D-4'-Phosphopantothenate; Quinolinate; beta-Alanyl-L-arginine; beta-Alanyl-L-lysine; 3-Aminopropanal; 3-Hydroxypropionyl-CoA; beta-Nitropropanoate; 3-Aminopropiononitrile

Modules complete in this genome:
* Pyrimidine degradation, uracil => beta-alanine, thymine => 3-aminoisobutanoate (M00046)

Related pathways:
* Fatty acid biosynthesis; Pyrimidine metabolism; Alanine, aspartate and glutamate metabolism; Arginine and proline metabolism; Propanoate metabolism; Pantothenate and CoA biosynthesis
